A KEGG organism pathway
Organism: Bufo bufo (common toad) (Eukaryotes > Animals > Amphibians > Anura)
Genes are placed on KEGG's reference pathway by orthology. The organism may not use every step.

Interactions and regulation (reference wiring, genes placed by orthology)
EGFR activates SHC1.
SHC1 activates SOS2/SOS1.
SOS2/SOS1 activates KRAS/121001799 [KRAS].
KRAS/121001799 [KRAS] activates BRAF.
BRAF binds YWHAQ/YWHAZ/YWHAB.
BRAF phosphorylates MAP2K1.
MAP2K1 phosphorylates MAPK1.
MAPK1 inhibits CIC, 120989131 [GRO]/120989418 [GRO] and ETV6/120995059 [ETV6_7] by phosphorylation.
MAPK1 phosphorylates ETS1.
ETS1 induces expression of PROX1.
120989131 [GRO]/120989418 [GRO] represses expression of NR2E1.
CIC represses expression of NR2E1.
ETV6/120995059 [ETV6_7] represses expression of PROX1.
RASA1 inhibits KRAS/121001799 [KRAS].
ROS1 activates GRB2 and PTPN11/120997090 [PTPN11].
GRB2 activates SOS2/SOS1.
PTPN11/120997090 [PTPN11] activates GRB2.
SPRY2 inhibits GRB2.
SPRY2 activates RASA3.
RASA3 inhibits KRAS/121001799 [KRAS].
PPP2CB/PPP2CA dephosphorylates KSR2 and BRAF.
KSR2 binds YWHAQ/YWHAZ/YWHAB.
CNKSR2/120977959 [CNKSR2] activates BRAF.
CNKSR2/120977959 [CNKSR2] binds SAMD12/SAMD10.
IPO7 activates MAPK1.
XPO1 inhibits ETV6/120995059 [ETV6_7].
SIAH1 binds TBL1X/TBL1XR1.
SIAH1 activates UBE2D4/UBE2D3/UBE2D1.
FRK/120999889 [FRK] phosphorylates DOK2.
SRC phosphorylates DOK2.
TEC phosphorylates DOK2.
RREB1 inhibits JUN.
JUN induces expression of BMP4, PFN3 group (PFN3, PFN4, PFN2, 120986649 [PFN]) and DUSP10/120980464 [DUSP10].
DUSP10/120980464 [DUSP10] inhibits MAPK10/MAPK8 by dephosphorylation.
MAPK10/MAPK8 phosphorylates JUN.
MAPK10/MAPK8 inhibits ETV6/120995059 [ETV6_7] by phosphorylation.
ETV6/120995059 [ETV6_7] represses expression of BMP4, PFN3 group and DUSP10/120980464 [DUSP10].
RAC1 activates TNIK and MAP3K9.
TNIK phosphorylates MAP3K9 and MAP3K7.
TNIK binds TRAF6.
TRAF6 binds MAP3K7.
MAP3K7 phosphorylates MAP2K7 and MAP2K4.
MAP2K4 phosphorylates MAPK10/MAPK8.
MAP2K7 phosphorylates MAPK10/MAPK8.
MAP3K9 phosphorylates MAP2K7.
PPM1B inhibits MAP3K9 and MAP3K7 by dephosphorylation.
STRN3/STRN binds MAPK10/MAPK8, MAP2K7 and JUN.
CYLD group (CYLD, 120988967 [CYLD], 121001124 [CYLD], 121005155 [CYLD]) activates TRAF6.
TAB2 binds TRAF6 and MAP3K7.
BMP4 activates BMPR1B.
BMPR1B acts indirectly on MAPK11 group (MAPK11, MAPK12, 120978482 [P38], 120995148 [P38]).
MAPK11 group phosphorylates ATF2 and MEF2A.
MAPK11 group indirectly induces expression of TBX2.
ATF2 induces expression of DUOX1/120986322 [DUOX].
MEF2A induces expression of SOD2.

Genes
ETS1 (121000949): C-ets-1 [K02678]
SOS2 (120982400): son of sevenless homolog 2 isoform X1 [K03099]
SOS1 (120998761): son of sevenless homolog 1 isoform X1 [K03099]
TRAF6 (120980714): TNF receptor-associated factor 6 [K03175; EC 2.3.2.27]
120995059: ETS translocation variant 6/7 [K03211]
ETV6 (121004813): ETS translocation variant 6/7 [K03211]
RASA1 (120992505): Ras GTPase-activating protein 1 [K04352]
EGFR (121002062): epidermal growth factor receptor [K04361; EC 2.7.10.1]
GRB2 (121003787): growth factor receptor-bound protein 2 isoform X1 [K04364]
BRAF (121005721): serine/threonine-protein kinase B-raf isoform X1 [K04365; EC 2.7.11.1]
MAP2K1 (120986019): dual specificity mitogen-activated protein kinase kinase 1 [K04368; EC 2.7.12.2]
MAPK1 (120988704): mitogen-activated protein kinase 1 [K04371; EC 2.7.11.24]
PPP2CB (120989650): serine/threonine-protein phosphatase 2A catalytic subunit beta isoform [K04382; EC 3.1.3.16]
PPP2CA (121009402): serine/threonine-protein phosphatase 2A catalytic subunit alpha isoform [K04382; EC 3.1.3.16]
RAC1 (121007358): ras-related C3 botulinum toxin substrate 1 isoform X1 [K04392]
TAB2 (120998562): TAK1-binding protein 2 [K04404]
MAP3K9 (120982216): mitogen-activated protein kinase kinase kinase 9 [K04417; EC 2.7.11.25]
MAP3K5 (120998524): mitogen-activated protein kinase kinase kinase 5 [K04426; EC 2.7.11.25]
MAP3K7 (120998195): mitogen-activated protein kinase kinase kinase 7 isoform X1 [K04427; EC 2.7.11.25]
MAP3K4 (120998572): mitogen-activated protein kinase kinase kinase 4 [K04428; EC 2.7.11.25]
MAP2K4 (121004815): dual specificity mitogen-activated protein kinase kinase 4 isoform X1 [K04430; EC 2.7.12.2]
MAP2K7 (120986233): dual specificity mitogen-activated protein kinase kinase 7 isoform X1 [K04431; EC 2.7.12.2]
MAPK10 (120991666): mitogen-activated protein kinase 10 isoform X1 [K04440; EC 2.7.11.24]
MAPK8 (121003247): mitogen-activated protein kinase 8 isoform X1 [K04440; EC 2.7.11.24]
120978482: mitogen-activated protein kinase 12-like [K04441; EC 2.7.11.24]
MAPK11 (120982071): mitogen-activated protein kinase 11 isoform X1 [K04441; EC 2.7.11.24]
MAPK12 (120982080): mitogen-activated protein kinase 12 [K04441; EC 2.7.11.24]
120995148: LOW QUALITY PROTEIN: mitogen-activated protein kinase 14-like [K04441; EC 2.7.11.24]
JUN (120979042): LOW QUALITY PROTEIN: transcription factor AP-1 [K04448]
ATF2 (121007592): cyclic AMP-dependent transcription factor ATF-2 [K04450]
PPM1B (120999445): protein phosphatase 1B isoform X1 [K04461; EC 3.1.3.16]
120989131: transducin-like enhancer protein 4 isoform X1 [K04497]
120989418: transducin-like enhancer protein 1 isoform X1 [K04497]
SIAH1 (120980439): E3 ubiquitin-protein ligase SIAH1 isoform X1 [K04506; EC 2.3.2.27]
TBL1X (120994888): transducin (beta)-like 1 [K04508]
TBL1XR1 (120997899): transducin (beta)-like 1 [K04508]
SOD2 (120998683): superoxide dismutase [Mn], mitochondrial [K04564; EC 1.15.1.1]
BMP4 (120981976): bone morphogenetic protein 4 [K04662]
ROS1 (120999208): proto-oncogene tyrosine-protein kinase ROS [K05088; EC 2.7.10.1]
SRC (121003112): proto-oncogene tyrosine-protein kinase Src isoform X1 [K05704; EC 2.7.10.2]
PFN3 (120979270): profilin-3 [K05759]
120986649: profilin-1-like [K05759]
PFN4 (120997378): profilin-4 [K05759]
PFN2 (120997797): profilin-2 [K05759]
SHC1 (120982018): SHC-transforming protein 1 [K06279]
UBE2D4 (120986175): ubiquitin-conjugating enzyme E2 D4 [K06689; EC 2.3.2.23]
UBE2D3 (120989859): ubiquitin-conjugating enzyme E2 D3 [K06689; EC 2.3.2.23]
UBE2D1 (121004287): ubiquitin-conjugating enzyme E2 D1 [K06689; EC 2.3.2.23]
PTPN11 (120988535): tyrosine-protein phosphatase non-receptor type 11 [K07293; EC 3.1.3.48]
120997090: tyrosine-protein phosphatase non-receptor type 11-like [K07293; EC 3.1.3.48]
TEC (120990229): tyrosine-protein kinase Tec isoform X1 [K07364; EC 2.7.10.2]
121001799: GTPase KRas [K07827]
KRAS (121004973): GTPase KRas isoform X1 [K07827]
NR2E1 (120999198): nuclear receptor subfamily 2 group E member 1 [K08545]
CYLD (120980302): ubiquitin carboxyl-terminal hydrolase CYLD isoform X1 [K08601; EC 3.4.19.12]
120988967: ubiquitin carboxyl-terminal hydrolase CYLD-like [K08601; EC 3.4.19.12]
121001124: ubiquitin carboxyl-terminal hydrolase CYLD-like [K08601; EC 3.4.19.12]
121005155: ubiquitin carboxyl-terminal hydrolase CYLD-like [K08601; EC 3.4.19.12]
TNIK (120997887): TRAF2 and NCK-interacting protein kinase isoform X1 [K08840; EC 2.7.11.1]
120999889: tyrosine-protein kinase SRK2-like [K08892; EC 2.7.10.2]
FRK (121000007): tyrosine-protein kinase FRK [K08892; EC 2.7.10.2]
MEF2A (120985981): MADS-box transcription enhancer factor 2A [K09260]
TBX2 (120995456): T-box protein 2 [K10176]
RASA3 (120995707): Ras GTPase-activating protein 3 [K12380]
DUOX1 (120985726): dual oxidase 1 [K13411; EC 1.6.3.1, 1.11.1.-]
120986322: dual oxidase 1-like [K13411; EC 1.6.3.1, 1.11.1.-]
BMPR1B (120989824): bone morphogenetic protein receptor type-1B [K13578; EC 2.7.11.30]
XPO1 (120998866): exportin-1 [K14290]
YWHAQ (120997412): 14-3-3 protein theta [K16197]
YWHAZ (121002753): 14-3-3 protein zeta/delta [K16197]
YWHAB (121005988): 14-3-3 protein beta/alpha [K16197]
SPRY2 (120995863): protein sprouty homolog 2 [K17383]
120977959: connector enhancer of kinase suppressor of Ras 2 [K17536]
CNKSR2 (120994837): connector enhancer of kinase suppressor of Ras 2 [K17536]
STRN3 (120981612): striatin 1/3/4 [K17608]
STRN (120998723): striatin 1/3/4 [K17608]
KSR2 (120988524): kinase suppressor of Ras 2 [K18529; EC 2.7.11.1]
RREB1 (121001153): ras-responsive element-binding protein 1 [K20210]
PROX1 (120999503): prospero homeobox 1 [K20211]
120980464: uncharacterized protein LOC120980464 [K20216; EC 3.1.3.16, 3.1.3.48]
DUSP10 (120999527): dual specificity protein phosphatase 10 [K20216; EC 3.1.3.16, 3.1.3.48]
IPO7 (120981104): importin-7 [K20223]
CIC (120990956): capicua transcriptional repressor [K20225]
DOK2 (120986329): docking protein 2 [K20234]
SAMD12 (121001684): sterile alpha motif domain-containing protein 10/12 [K28209]
SAMD10 (121003362): sterile alpha motif domain-containing protein 10/12 [K28209]

Name of this pathway: MAPK signaling pathway - fly - Bufo bufo (common toad)
KEGG pathway bbuf04013
Class: Environmental Information Processing > Signal transduction
